AMP biosynthesis via de novo pathway in Rubrivivax rivuli

Class: Purine metabolism. Proteins placed by automatic annotation (unreviewed entries).

Sub-pathway: AMP from IMP
Step 1 of 2: adenylosuccinate synthase (EC 6.3.4.4). Genes: purA (EOE66_15260, A0A437RFI2)
  IMP + L-aspartate + GTP = N(6)-(1,2-dicarboxyethyl)-AMP + GDP + phosphate + 2 H(+) [RHEA:15753]
Step 2 of 2: adenylosuccinate lyase (EC 4.3.2.2). Genes: EOE66_01210 (A0A437RR08)
  N(6)-(1,2-dicarboxyethyl)-AMP = fumarate + AMP [RHEA:16853]
  (2S)-2-[5-amino-1-(5-phospho-beta-D-ribosyl)imidazole-4-carboxamido]succinate = 5-amino-1-(5-phospho-beta-D-ribosyl)imidazole-4-carboxamide + fumarate [RHEA:23920]
